Cyanoamino acid metabolism - Sinomonas cyclohexanicum
KEGG pathway ccyc00460
Organism: Sinomonas cyclohexanicum (Prokaryotes > Bacteria > Actinomycetota > Sinomonas)
Genes are placed on KEGG's reference pathway by orthology. The organism may not use every step.
Class: Metabolism > Metabolism of other amino acids

[Reactions]
3-Cyano-L-alanine => gamma-Glutamyl-beta-cyanoalanine. 3-Cyano-L-alanine + L-Glutamate <=> gamma-Glutamyl-beta-cyanoalanine + H2O (R03970, EC 2.3.2.2). Catalysed by gamma-glutamyltranspeptidase / glutathione hydrolase: SCMU_17020, SCMU_35610.
3-Aminopropiononitrile => gamma-Glutamyl-beta-aminopropiononitrile. 3-Aminopropiononitrile + L-Glutamate <=> gamma-Glutamyl-beta-aminopropiononitrile + H2O (R03971, EC 2.3.2.2). Catalysed by gamma-glutamyltranspeptidase / glutathione hydrolase: SCMU_17020, SCMU_35610.
Glycine <=> L-Serine. 5,10-Methylenetetrahydrofolate + Glycine + H2O <=> Tetrahydrofolate + L-Serine (R00945, EC 2.1.2.1). Catalysed by glycine hydroxymethyltransferase: glyA_1 (SCMU_08400), glyA_2 (SCMU_09180), glyA_3 (SCMU_11840).
